Organism: Mesobaculum littorinae. Proteins placed by automatic annotation (unreviewed entries).

Member: apolipoprotein N-acyltransferase (EC 2.3.1.269). Genes: lnt (EKE94_14795, A0A438AF96)
  N-terminal S-1,2-diacyl-sn-glyceryl-L-cysteinyl-[lipoprotein] + a glycerophospholipid = N-acyl-S-1,2-diacyl-sn-glyceryl-L-cysteinyl-[lipoprotein] + a 2-acyl-sn-glycero-3-phospholipid + H(+) [RHEA:48228]

Pathway: lipoprotein biosynthesis (N-acyl transfer) (protein modification) in Mesobaculum littorinae.
